7-cyano-7-deazaguanine biosynthesis in Ginsengibacter hankyongi

Class: Purine metabolism. Proteins placed by automatic annotation (unreviewed entries).

Member: 6-carboxytetrahydropterin synthase (EC 4.1.2.50). Genes: FW778_01125 (A0A5J5IIQ3), FW778_01130 (A0A5J5IME3)
  7,8-dihydroneopterin 3'-triphosphate + H2O = 6-carboxy-5,6,7,8-tetrahydropterin + triphosphate + acetaldehyde + 2 H(+) [RHEA:27966]
Member: 7-carboxy-7-deazaguanine synthase (EC 4.3.99.3). Genes: queE (FW778_04785, A0A5J5IM73)
  6-carboxy-5,6,7,8-tetrahydropterin + H(+) = 7-carboxy-7-carbaguanine + NH4(+) [RHEA:27974]
